One subsystem of AGORA2 Auritidibacter ignavus IMMIB L 1656, a genome-scale metabolic model of Auritidibacter ignavus IMMIB L 1656, version 2.01: 18 reactions and 16 genes.

reaction | equation | compartment | EC | gene rule | PMID
Methyltransferase | 5 Methyltetrahydropteroyltri L glutamate + S-Adenosyl-L-homocysteine + H+ ⇌ S-Adenosyl-L-methionine + Tetrahydropteroyltri L glutamate | cytosol | 2.1.1.- | Auritidibacter_ignavus_IMMIB_L_1656__.RAST.CDS.2484 | -
Adenosylhomocysteinase | S-Adenosyl-L-homocysteine + H2O ⇌ Adenosine + L-homocysteine | cytosol | 3.3.1.1 | Auritidibacter_ignavus_IMMIB_L_1656__.RAST.CDS.1196 | -
O-Acetyl-L-homoserine acetate-lyase | O-Acetyl-L-homoserine + Reduced thioredoxin + thiosulfate(2-) ⇌ Acetate + H+ + L-homocysteine + Sulfite + Oxidized thioredoxin | cytosol | 2.5.1.49 | Auritidibacter_ignavus_IMMIB_L_1656__.RAST.CDS.143 or Auritidibacter_ignavus_IMMIB_L_1656__.RAST.CDS.1682 or Auritidibacter_ignavus_IMMIB_L_1656__.RAST.CDS.1025 | -
cysteine synthase (Thiosulfate) | O-Acetyl-L-serine + Reduced thioredoxin + thiosulfate(2-) ⇌ Acetate + L-cysteine + H+ + Sulfite + Oxidized thioredoxin | cytosol | 2.5.1.47 | Auritidibacter_ignavus_IMMIB_L_1656__.RAST.CDS.57 | -
Cysteine Desulfhydrase | L-cysteine + H2O → Hydrogen sulfide + Ammonium + Pyruvate | cytosol | 4.4.1.1 | Auritidibacter_ignavus_IMMIB_L_1656__.RAST.CDS.1165 or Auritidibacter_ignavus_IMMIB_L_1656__.RAST.CDS.142 | -
O-acetylhomoserine (thiol)-lyase | O-Acetyl-L-homoserine + Hydrogen sulfide → Acetate + H+ + L-homocysteine | cytosol | 2.5.1.49 | Auritidibacter_ignavus_IMMIB_L_1656__.RAST.CDS.143 or Auritidibacter_ignavus_IMMIB_L_1656__.RAST.CDS.1682 or Auritidibacter_ignavus_IMMIB_L_1656__.RAST.CDS.1025 | -
Cystathionine Beta-Synthase | L-homocysteine + L-serine → L-cystathionine + H2O | cytosol | 4.2.1.22 | Auritidibacter_ignavus_IMMIB_L_1656__.RAST.CDS.1166 | -
Cystathionine G-Lyase | L-cystathionine + H2O → 2-Oxobutanoate + L-cysteine + Ammonium | cytosol | 4.4.1.1 | Auritidibacter_ignavus_IMMIB_L_1656__.RAST.CDS.142 or Auritidibacter_ignavus_IMMIB_L_1656__.RAST.CDS.1165 | -
cystathionine b-lyase | L-cystathionine + H2O → L-homocysteine + Ammonium + Pyruvate | cytosol | 4.4.1.8 | Auritidibacter_ignavus_IMMIB_L_1656__.RAST.CDS.712 | -
5-MethyltetrahydrofolateL-homocysteine S-methyltransferase | 5-Methyltetrahydrofolate + L-homocysteine ⇌ H+ + L-methionine + 5,6,7,8-Tetrahydrofolate | cytosol | 2.1.1.13 | - | -
Methionine Adenosyltransferase | ATP + H2O + L-methionine → S-Adenosyl-L-methionine + phosphate + Diphosphate | cytosol | 2.5.1.6 | Auritidibacter_ignavus_IMMIB_L_1656__.RAST.CDS.2254 or Auritidibacter_ignavus_IMMIB_L_1656__.RAST.CDS.2342 | -
L-methionine-S-oxide reductase, reversible | L-Methionine Sulfoxide + Reduced thioredoxin ⇌ H2O + L-methionine + Oxidized thioredoxin | cytosol | 1.8.4.13, 1.8.4.14 | Auritidibacter_ignavus_IMMIB_L_1656__.RAST.CDS.56 | -
5 methyltetrahydropteroyltriglutamate homocysteine S methyltransferase | 5 Methyltetrahydropteroyltri L glutamate + L-homocysteine → L-methionine + Tetrahydropteroyltri L glutamate | cytosol | 2.1.1.14 | Auritidibacter_ignavus_IMMIB_L_1656__.RAST.CDS.2484 | -
cysteine synthase | O-Acetyl-L-serine + Hydrogen sulfide → Acetate + L-cysteine + H+ | cytosol | 2.5.1.47 | Auritidibacter_ignavus_IMMIB_L_1656__.RAST.CDS.57 | -
O-succinylhomoserine lyase (H2S), irreversible | Hydrogen sulfide + O-Succinyl-L-homoserine → H+ + L-homocysteine + Succinate | cytosol | 4.2.99.9 | Auritidibacter_ignavus_IMMIB_L_1656__.RAST.CDS.1025 or Auritidibacter_ignavus_IMMIB_L_1656__.RAST.CDS.143 or Auritidibacter_ignavus_IMMIB_L_1656__.RAST.CDS.1682 | -
homoserine O-trans-acetylase | Acetyl-CoA + L-homoserine ⇌ O-Acetyl-L-homoserine + CoA | cytosol | 2.3.1.31 | Auritidibacter_ignavus_IMMIB_L_1656__.RAST.CDS.1681 | -
Serine acetyltransferase (EC 2.3.1.30) | Acetyl-CoA + L-serine → O-Acetyl-L-serine + CoA | cytosol | 2.3.1.30 | Auritidibacter_ignavus_IMMIB_L_1656__.RAST.CDS.58 | -
L-Serine Ammonia-Lyase Ec:4.3.1.17 | L-serine → Ammonium + Pyruvate | cytosol | 4.3.1.17 | Auritidibacter_ignavus_IMMIB_L_1656__.RAST.CDS.1154 and Auritidibacter_ignavus_IMMIB_L_1656__.RAST.CDS.1154 | -

Subsystem: Methionine and cysteine metabolism